Pathway: alpha-Linolenic acid metabolism - Microbacterium protaetiae
KEGG pathway mprt00592
Organism: Microbacterium protaetiae (Prokaryotes > Bacteria > Actinomycetota > Microbacterium)
Derived from the reference map by orthology, which does not show that the pathway is active here.
Class: Metabolism > Lipid metabolism

Reactions
OPC8-CoA => trans-2-Enoyl-OPC8-CoA. OPC8-CoA + FAD <=> trans-2-Enoyl-OPC8-CoA + FADH2 (R07888, EC 1.3.3.6). Catalysed by acyl-CoA oxidase: ET475_07850.
3-Oxo-OPC8-CoA => OPC6-CoA. OPC6-CoA + Acetyl-CoA <=> CoA + 3-Oxo-OPC8-CoA (R07891, EC 2.3.1.16). Catalysed by acetyl-CoA acyltransferase: ET475_03625, ET475_15815.
OPC6-CoA => trans-2-Enoyl-OPC6-CoA. OPC6-CoA + FAD <=> trans-2-Enoyl-OPC6-CoA + FADH2 (R07892, EC 1.3.3.6). Catalysed by acyl-CoA oxidase: ET475_07850.
3-Oxo-OPC6-CoA => OPC4-CoA. OPC4-CoA + Acetyl-CoA <=> CoA + 3-Oxo-OPC6-CoA (R07895, EC 2.3.1.16). Catalysed by acetyl-CoA acyltransferase: ET475_03625, ET475_15815.
OPC4-CoA => trans-2-Enoyl-OPC4-CoA. OPC4-CoA + FAD <=> trans-2-Enoyl-OPC4-CoA + FADH2 (R07896, EC 1.3.3.6). Catalysed by acyl-CoA oxidase: ET475_07850.
3-Oxo-OPC4-CoA => (+)-7-Isojasmonic acid CoA. (+)-7-Isojasmonic acid CoA + Acetyl-CoA <=> CoA + 3-Oxo-OPC4-CoA (R07899, EC 2.3.1.16). Catalysed by acetyl-CoA acyltransferase: ET475_03625, ET475_15815.
